Pathway: Histidine metabolism - Companilactobacillus pabuli
KEGG pathway cpab00340
Organism: Companilactobacillus pabuli (Prokaryotes > Bacteria > Bacilli > Companilactobacillus)
Derived from the reference map by orthology, which does not show that the pathway is active here.
Class: Metabolism > Amino acid metabolism

## Histidine biosynthesis, PRPP => histidine (module M00026, complete in this genome)
Step 1: 5-Phospho-alpha-D-ribose 1-diphosphate <=> 1-(5-Phospho-D-ribosyl)-ATP. 1-(5-Phospho-D-ribosyl)-ATP + Diphosphate <=> ATP + 5-Phospho-alpha-D-ribose 1-diphosphate (R01071, EC 2.4.2.17). Catalysed by ATP phosphoribosyltransferase: G6534_01960; ATP phosphoribosyltransferase regulatory subunit: G6534_01955.
Step 2: 1-(5-Phospho-D-ribosyl)-ATP => Phosphoribosyl-AMP. 1-(5-Phospho-D-ribosyl)-ATP + H2O <=> Phosphoribosyl-AMP + Diphosphate (R04035, EC 3.6.1.31). Catalysed by phosphoribosyl-ATP pyrophosphohydrolase: hisE (G6534_01995).
Step 3: Phosphoribosyl-AMP => 5-(5-Phospho-D-ribosylaminoformimino)-1-(5-phosphoribosyl)-imidazole-4-carboxamide. Phosphoribosyl-AMP + H2O <=> 5-(5-Phospho-D-ribosylaminoformimino)-1-(5-phosphoribosyl)-imidazole-4-carboxamide (R04037, EC 3.5.4.19). Catalysed by phosphoribosyl-AMP cyclohydrolase: hisI (G6534_01990).
Step 4: 5-(5-Phospho-D-ribosylaminoformimino)-1-(5-phosphoribosyl)-imidazole-4-carboxamide <=> N-(5'-Phospho-D-1'-ribulosylformimino)-5-amino-1-(5''-phospho-D-ribosyl)-4-imidazolecarboxamide (R04640, EC 5.3.1.16). Catalysed by phosphoribosylformimino-5-aminoimidazole carboxamide ribotide isomerase: hisA (G6534_01980).
Step 5: N-(5'-Phospho-D-1'-ribulosylformimino)-5-amino-1-(5''-phospho-D-ribosyl)-4-imidazolecarboxamide => D-erythro-1-(Imidazol-4-yl)glycerol 3-phosphate. N-(5'-Phospho-D-1'-ribulosylformimino)-5-amino-1-(5''-phospho-D-ribosyl)-4-imidazolecarboxamide + L-Glutamine <=> D-erythro-1-(Imidazol-4-yl)glycerol 3-phosphate + 1-(5'-Phosphoribosyl)-5-amino-4-imidazolecarboxamide + L-Glutamate (R04558, EC 4.3.2.10). Catalysed by imidazole glycerol-phosphate synthase subunit HisF: hisF (G6534_01985); imidazole glycerol-phosphate synthase subunit HisH: hisH (G6534_01975).
Step 6: D-erythro-1-(Imidazol-4-yl)glycerol 3-phosphate => 3-(Imidazol-4-yl)-2-oxopropyl phosphate. D-erythro-1-(Imidazol-4-yl)glycerol 3-phosphate <=> 3-(Imidazol-4-yl)-2-oxopropyl phosphate + H2O (R03457, EC 4.2.1.19). Catalysed by imidazoleglycerol-phosphate dehydratase: hisB (G6534_01970).
Step 7: 3-(Imidazol-4-yl)-2-oxopropyl phosphate <=> L-Histidinol phosphate. L-Histidinol phosphate + 2-Oxoglutarate <=> 3-(Imidazol-4-yl)-2-oxopropyl phosphate + L-Glutamate (R03243, EC 2.6.1.9). Catalysed by histidinol-phosphate aminotransferase: hisC (G6534_02000).
Step 8: L-Histidinol phosphate => L-Histidinol. L-Histidinol phosphate + H2O <=> L-Histidinol + Orthophosphate (R03013, EC 3.1.3.15). Catalysed by histidinol-phosphatase (PHP family): hisJ (G6534_01950).
Step 9: L-Histidinol => L-Histidinal. L-Histidinol + NAD+ <=> L-Histidinal + NADH + H+ (R03012, EC 1.1.1.23). Catalysed by histidinol dehydrogenase: hisD (G6534_01965).
Step 10: L-Histidinal => L-Histidine. L-Histidinal + H2O + NAD+ <=> L-Histidine + NADH + H+ (R01163, EC 1.1.1.23). Catalysed by histidinol dehydrogenase: hisD.

## Modules complete in this genome
- Histidine biosynthesis, PRPP => histidine (M00026)
